A KEGG organism pathway
Organism: Moraxella canis (Prokaryotes > Bacteria > other Gammaproteobacteria > Moraxella)
The steps and any description are KEGG's general ones. This genome's genes are matched to them by orthology.
Only part of this genome's gene assignments is listed here.

[Genes]
- rpoA (U0021_03210): DNA-directed RNA polymerase subunit alpha [K03040; EC 2.7.7.6]
- rpoB (U0021_06295): DNA-directed RNA polymerase subunit beta [K03043; EC 2.7.7.6]
- rpoC (U0021_06300): DNA-directed RNA polymerase subunit beta' [K03046; EC 2.7.7.6]
- rpoZ (U0021_06795): DNA-directed RNA polymerase subunit omega [K03060; EC 2.7.7.6]

The pathway described above: RNA polymerase - Moraxella canis
KEGG pathway mcah03020
Class: Genetic Information Processing > Transcription
